Lipoprotein biosynthesis (signal peptide cleavage) in Mediterraneibacter faecis

Class: Protein modification. Proteins placed by automatic annotation (unreviewed entries).

Other members. Genes: lspA (GMD21_00385, A0A844KCX1)
